Lipoprotein biosynthesis (signal peptide cleavage) in Xylanimonas allomyrinae

Class: Protein modification. Proteins placed by automatic annotation (unreviewed entries).

Other members. Genes: lspA (ET495_02660, A0A4P6EJ46)
